S-adenosyl-L-methionine biosynthesis in Clostridium tepidiprofundi DSM 19306

Class: Amino-acid biosynthesis. Proteins placed by automatic annotation (unreviewed entries).

Sub-pathway: S-adenosyl-L-methionine from L-methionine
Step 1 of 1: methionine adenosyltransferase (EC 2.5.1.6). Genes: metK (CLTEP_22570, A0A151AXR0)
  L-methionine + ATP + H2O = S-adenosyl-L-methionine + phosphate + diphosphate [RHEA:21080]
